Gibberellin biosynthesis I (non C-3, non C-13 hydroxylation)

Organism: Theobroma cacao
Source: Plant Reactome R-TCA-1119625; GO: gibberellin biosynthetic process (GO:0009686)

Inferred computationally, by protein orthology, from the curated rice pathway; names of forms and residue numbers follow that pathway's proteins.

Part of: Hormone signaling, transport, and metabolism

Steps in order:

Step 1: GA12+O2+alpha-ketoglutarate->GA15+CO2+succinate
Inputs: GA12 + O2 + 2OG
Outputs: GA15 + CO2 + SUCCA
Takes place in: cytosol
Where:
  GA12 = gibberellin A12
  2OG = 2-oxoglutarate(2-)
  GA15 = gibberellin A15 (diacid form)
  SUCCA = succinate(2-)
Leads to: step 2

Step 2: GA15+alpha-ketoglutarate+O2->GA24+succinate+CO2+H2O
Inputs: GA15 + 2OG + O2
Outputs: GA24 + SUCCA + CO2 + H2O
Takes place in: cytosol
Enzyme or catalyst: gibberellin 20-oxidase, 2-oxoglutarate-dependent dioxygenase activity (EC 1.14.11)
Where:
  GA24 = gibberellin A24
  gibberellin 20-oxidase = any of Homologues of gibberellin 2-beta-dioxygenase 7 (LOC_OS07G01340.1), TCM_034705
  Homologues of gibberellin 2-beta-dioxygenase 7 (LOC_OS07G01340.1) = any of TCM_031082, TCM_030156, TCM_031076, TCM_031081
Leads to: step 4, step 3

Step 3: GA24+O2+alpha-ketoglutarate->GA9+CO2+succinate
Inputs: GA24 + O2 + 2OG
Outputs: GA9 + CO2 + SUCCA
Takes place in: cytosol
Where:
  GA9 = gibberellin A9

Step 4: GA24+O2+alpha-ketoglutarate->GA25+CO2+succinate
Inputs: GA24 + O2 + 2OG
Outputs: GA25 + CO2 + SUCCA
Takes place in: cytosol
Where:
  GA25 = gibberellin A25

Participating genes (5): TCM_030156, TCM_031076, TCM_031081, TCM_031082, TCM_034705